164.5 (emmamglass/ProbioticsAndWomensHealth): Exchange and demand reactions
Organism: Treponema pectinovorum
46 reactions.

Boundary reactions, extracellular, both ways: Pyridoxol; L-Tryptophan; Nicotinamide; Phosphate; BIOT; L-Valine; L-Histidine; K+; Sulfate; L-Glutamate; L-Tyrosine; Mn2+; L-Methionine; PAN; Fe2+; L-Leucine; Folate; Riboflavin; L-Proline; Co2+; Thiamin; Adenosine; Mg; Na+; Ca2+; Thyminose; Citrulline; H2CO3; Deoxycytidine; L-Phenylalanine; Cl-; H2O; H+; L-Alanine; L-Arginine; L-Asparagine; L-Aspartate; L-Cysteine; L-Glutamine; Glycine; L-Isoleucine; L-Lysine; L-Serine; L-Threonine; D-Glucose.

Boundary reactions, cytosol, leaves the system: Biomass.